Organism: Medicago truncatula
Source: MapMan bin assignment (PLAZA 5.0)

Genes assigned to this bin (1):
- Medtr7g086830

MapMan bin: RNA processing > RNA modification > adenosine deamination > TAD2-TAD3 tRNA adenosine deaminase complex > component TAD2
Identifier: 16.5.1.2.1
Parent bin: RNA processing > RNA modification > adenosine deamination > TAD2-TAD3 tRNA adenosine deaminase complex
